Valine, leucine and isoleucine biosynthesis - Candidatus Izimoplasma sp. HR1
KEGG pathway mbj00290
Organism: Candidatus Izimoplasma sp. HR1 (Prokaryotes > Bacteria > Mycoplasmatota > Izemoplasma)
The steps and any description are KEGG's general ones. This genome's genes are matched to them by orthology.
Class: Metabolism > Amino acid metabolism

## Reactions
  3-Methyl-2-oxobutanoic acid => L-Valine. L-Valine + 2-Oxoglutarate <=> 3-Methyl-2-oxobutanoic acid + L-Glutamate (R01214, EC 2.6.1.42). Catalysed by branched-chain amino acid aminotransferase: ilvE (KQ51_01038).
  (S)-3-Methyl-2-oxopentanoic acid => L-Isoleucine. L-Isoleucine + 2-Oxoglutarate <=> (S)-3-Methyl-2-oxopentanoic acid + L-Glutamate (R02199, EC 2.6.1.42). Catalysed by branched-chain amino acid aminotransferase: ilvE.
  L-Leucine <=> 4-Methyl-2-oxopentanoate. L-Leucine + 2-Oxoglutarate <=> 4-Methyl-2-oxopentanoate + L-Glutamate (R01090, EC 2.6.1.42). Catalysed by branched-chain amino acid aminotransferase: ilvE.

## Compounds on the reference map, across all species
Pyruvate; Acetyl-CoA; 2-Oxobutanoate; L-Leucine; 3-Methyl-2-oxobutanoic acid; L-Valine; L-Threonine; 4-Methyl-2-oxopentanoate; L-Isoleucine; (S)-3-Methyl-2-oxopentanoic acid; 2-Methylmaleate; alpha-Isopropylmalate; (R)-2-Methylmalate; 2-Isopropylmaleate; 3-Hydroxy-3-methyl-2-oxobutanoic acid; (2S)-2-Isopropyl-3-oxosuccinate; (R)-2,3-Dihydroxy-3-methylbutanoate; (2R,3S)-3-Isopropylmalate; (S)-2-Aceto-2-hydroxybutanoate; (R)-2,3-Dihydroxy-3-methylpentanoate; (S)-2-Acetolactate; D-erythro-3-Methylmalate; (R)-3-Hydroxy-3-methyl-2-oxopentanoate

## Related pathways
  Glycine, serine and threonine metabolism; Valine, leucine and isoleucine degradation; Pyruvate metabolism
